A KEGG organism pathway
Organism: Gordonia phthalatica (Prokaryotes > Bacteria > Actinomycetota > Gordonia)
Projected from a reference pathway through KEGG orthologs, so not all of it need apply to this organism.
Only part of this genome's gene assignments is listed here.

[Genes]
- ACH46_16605: preprotein translocase subunit SecE [K03073]
- ACH46_20700: protein translocase component YidC [K03217]

Name of this pathway: Protein export - Gordonia phthalatica
KEGG pathway goq03060
Class: Genetic Information Processing > Folding, sorting and degradation
